Propanoate metabolism - Oryzias latipes (Japanese medaka)
KEGG pathway ola00640
Organism: Oryzias latipes (Japanese medaka) (Eukaryotes > Animals > Fishes > other Teleostei)
Genes are placed on KEGG's reference pathway by orthology. The organism may not use every step.
Class: Metabolism > Carbohydrate metabolism

[Propanoyl-CoA metabolism, propanoyl-CoA => succinyl-CoA (module M00741, complete in this genome)]
1. Propanoyl-CoA => (S)-Methylmalonyl-CoA. ATP + Propanoyl-CoA + HCO3- <=> ADP + Orthophosphate + (S)-Methylmalonyl-CoA (R01859, EC 6.4.1.3). Catalysed by propionyl-CoA carboxylase alpha subunit: pcca (101175100); propionyl-CoA carboxylase beta subunit: pccb (101168086).
2. (S)-Methylmalonyl-CoA <=> (R)-Methylmalonyl-CoA. (R)-Methylmalonyl-CoA <=> (S)-Methylmalonyl-CoA (R02765, EC 5.1.99.1). Catalysed by methylmalonyl-CoA/ethylmalonyl-CoA epimerase: mcee (101169277).
3. (R)-Methylmalonyl-CoA <=> Succinyl-CoA (R00833, EC 5.4.99.2). Catalysed by methylmalonyl-CoA mutase: mmut (101161936).

[Malonate semialdehyde pathway, propanoyl-CoA => acetyl-CoA (module M00013, partly present)]
1. Propanoyl-CoA <=> Propenoyl-CoA. Electron-transferring flavoprotein + Propanoyl-CoA <=> Reduced electron-transferring flavoprotein + Propenoyl-CoA (R04432, EC 1.3.8.1). Catalysed by butyryl-CoA dehydrogenase: acads (101166811). Alternatively: Propanoyl-CoA + Oxygen <=> Propenoyl-CoA + Hydrogen peroxide (R12356, EC 1.3.3.6). Catalysed by acyl-CoA oxidase: 101168603, 101174354, 101168276, 101168027, 101161122, acox1 (101166187).
2. Propenoyl-CoA <=> 3-Hydroxypropionyl-CoA. 3-Hydroxypropionyl-CoA <=> Propenoyl-CoA + H2O (R03045, EC 4.2.1.17). Catalysed by enoyl-CoA hydratase: echs1 (101170209); enoyl-CoA hydratase / 3-hydroxyacyl-CoA dehydrogenase / 3,2-trans-enoyl-CoA isomerase: ehhadh (101170799); enoyl-CoA hydratase / long-chain 3-hydroxyacyl-CoA dehydrogenase: hadhab (101155646).
3. 3-Hydroxypropionyl-CoA => 3-Hydroxypropanoate. 3-Hydroxypropanoate + CoA <=> 3-Hydroxypropionyl-CoA + H2O (R03158, EC 3.1.2.4). Catalysed by 3-hydroxyisobutyryl-CoA hydrolase: hibch (101159781).
4. 3-Hydroxypropanoate <=> 3-Oxopropanoate. Reaction R01608. No gene is listed for this step.
5. 3-Oxopropanoate => Acetyl-CoA. 3-Oxopropanoate + CoA + NAD+ <=> Acetyl-CoA + CO2 + NADH + H+ (R00705, EC 1.2.1.18, 1.2.1.27). Catalysed by malonate-semialdehyde dehydrogenase (acetylating) / methylmalonate-semialdehyde dehydrogenase: aldh6a1 (101161931), 101158320. Alternatively: 3-Oxopropanoate + CoA + NADP+ <=> Acetyl-CoA + CO2 + NADPH + H+ (R00706, EC 1.2.1.18). Catalysed by malonate-semialdehyde dehydrogenase (acetylating) / methylmalonate-semialdehyde dehydrogenase: aldh6a1, 101158320.

[Further reactions]
* Propanoyl-CoA <=> Propionyladenylate. Propionyladenylate + CoA <=> AMP + Propanoyl-CoA (R00926, EC 6.2.1.1, 6.2.1.17). Catalysed by acetyl-CoA synthetase: acss2 (101157758), acss2l (101172107), acss1 (101167010); propionyl-CoA synthetase: acss3 (101161021).
* Propionyladenylate <=> Propanoate. ATP + Propanoate <=> Diphosphate + Propionyladenylate (R01354, EC 6.2.1.1, 6.2.1.17). Catalysed by acetyl-CoA synthetase: acss2, acss2l, acss1; propionyl-CoA synthetase: acss3.
* Thiamin diphosphate + 2-Oxobutanoate => 2-(alpha-Hydroxypropyl)thiamine diphosphate. 2-Oxobutanoate + Thiamin diphosphate <=> 2-(alpha-Hydroxypropyl)thiamine diphosphate + CO2 (R10996, EC 1.2.4.4). Catalysed by 2-oxoisovalerate dehydrogenase E1 component subunit alpha: bckdha (101166649); 2-oxoisovalerate dehydrogenase E1 component subunit beta: bckdhb (101170333).
* 2-(alpha-Hydroxypropyl)thiamine diphosphate + Enzyme N6-(lipoyl)lysine <=> Enzyme N6-(S-propyldihydrolipoyl)lysine + Thiamin diphosphate (R10997, EC 1.2.4.4). Catalysed by 2-oxoisovalerate dehydrogenase E1 component subunit alpha: bckdha; 2-oxoisovalerate dehydrogenase E1 component subunit beta: bckdhb.
* Enzyme N6-(S-propyldihydrolipoyl)lysine => Enzyme N6-(dihydrolipoyl)lysine + Propanoyl-CoA. Propanoyl-CoA + Enzyme N6-(dihydrolipoyl)lysine <=> CoA + Enzyme N6-(S-propyldihydrolipoyl)lysine (R10998, EC 2.3.1.168). Catalysed by 2-oxoisovalerate dehydrogenase E2 component (dihydrolipoyl transacylase): dbt (101162202).
* Enzyme N6-(dihydrolipoyl)lysine => Enzyme N6-(lipoyl)lysine. Enzyme N6-(dihydrolipoyl)lysine + NAD+ <=> Enzyme N6-(lipoyl)lysine + NADH + H+ (R07618, EC 1.8.1.4). Catalysed by dihydrolipoyl dehydrogenase: dld (101168947).
* beta-Alanine <=> 3-Oxopropanoate. beta-Alanine + 2-Oxoglutarate <=> 3-Oxopropanoate + L-Glutamate (R00908, EC 2.6.1.19). Catalysed by 4-aminobutyrate aminotransferase / (S)-3-amino-2-methylpropionate transaminase: abat (101158322).
* Acetyl-CoA => Malonyl-CoA. ATP + Acetyl-CoA + HCO3- <=> ADP + Orthophosphate + Malonyl-CoA (R00742, EC 6.4.1.2). Catalysed by acetyl-CoA carboxylase / biotin carboxylase 2: acacb (101171338); acetyl-CoA carboxylase / biotin carboxylase 1: acaca (101155873).
* Malonyl-CoA => Acetyl-CoA. Malonyl-CoA <=> Acetyl-CoA + CO2 (R00233, EC 4.1.1.9). Catalysed by malonyl-CoA decarboxylase: mlycd (110015271).
* (S)-Methylmalonyl-CoA => Propanoyl-CoA. (S)-Methylmalonyl-CoA <=> Propanoyl-CoA + CO2 (R00923, EC 4.1.1.-). Catalysed by ethylmalonyl-CoA/methylmalonyl-CoA decarboxylase: echdc1 (101165254).
* (S)-Methylmalonate semialdehyde => Propanoyl-CoA. (S)-Methylmalonate semialdehyde + CoA + NAD+ <=> Propanoyl-CoA + CO2 + NADH + H+ (R00935, EC 1.2.1.27). Catalysed by malonate-semialdehyde dehydrogenase (acetylating) / methylmalonate-semialdehyde dehydrogenase: aldh6a1, 101158320.
* Succinate <=> Succinyl-CoA. GTP + Succinate + CoA <=> GDP + Orthophosphate + Succinyl-CoA (R00432, EC 6.2.1.4). Catalysed by succinyl-CoA synthetase alpha subunit: suclg1 (101158169); succinyl-CoA synthetase beta subunit: suclg2 (101170834), sucla2 (101161764).
* 2-Hydroxybutanoic acid <=> 2-Oxobutanoate. 2-Hydroxybutanoic acid + NAD+ <=> 2-Oxobutanoate + NADH + H+ (R01000, EC 1.1.1.27). Catalysed by L-lactate dehydrogenase: ldhbb (101162597), ldha (101163391), ldhba (101165776).

[Compounds on the reference map, across all species]
Acetyl-CoA; Succinate; Thiamin diphosphate; Malonyl-CoA; Succinyl-CoA; beta-Alanine; Propanoyl-CoA; 2-Oxobutanoate; Glycerone phosphate; Propanoate; (S)-Lactate; 3-Oxopropanoate; (S)-Lactaldehyde; Propanal; Acrylic acid; Methylglyoxal; Propane-1,2-diol; (S)-Methylmalonyl-CoA; Propynoate; Lactoyl-CoA; Propenoyl-CoA; 3-Hydroxypropanoate; (R)-Methylmalonyl-CoA; Methylmalonate; 2-Methylcitrate; beta-Alanyl-CoA; Propanoyl phosphate; (Z)-But-2-ene-1,2,3-tricarboxylate; (2S,3R)-3-Hydroxybutane-1,2,3-tricarboxylate; Hydroxyacetone; 3-Hydroxypropionyl-CoA; Propane-1-ol; Propionyladenylate; 2-Hydroxybutanoic acid; 3-Oxopropionyl-CoA; (S)-Methylmalonate semialdehyde; Enzyme N6-(lipoyl)lysine; Enzyme N6-(dihydrolipoyl)lysine; 2-(alpha-Hydroxypropyl)thiamine diphosphate; Enzyme N6-(S-propyldihydrolipoyl)lysine; 2-Methyl-trans-aconitate

[Modules complete in this genome]
* Propanoyl-CoA metabolism, propanoyl-CoA => succinyl-CoA (M00741)

[Related pathways]
* Glycolysis / Gluconeogenesis; Citrate cycle (TCA cycle); Glycine, serine and threonine metabolism; Cysteine and methionine metabolism; Valine, leucine and isoleucine degradation; beta-Alanine metabolism; Pyruvate metabolism; Pantothenate and CoA biosynthesis
